AGORA2 Scardovia inopinata F0304: Glycine, serine, alanine, and threonine metabolism
Organism: Scardovia inopinata F0304
10 reactions and 13 genes.

- L-aspartate + ATP -> 4-Phospho-L-aspartate + ADP in the cytosol. aspartate kinase, irreversible, encoded by 641146.3.1088.peg or 641146.3.1089.peg.
- L-Aspartate 4-semialdehyde + NADP+ + phosphate <-> 4-Phospho-L-aspartate + H+ + NADPH in the cytosol. aspartate-semialdehyde dehydrogenase (EC 1.2.1.11), encoded by 641146.3.1090_2.peg.
- Choline + NAD+ -> betaine aldehyde + H+ + NADH in the cytosol. choline dehydrogenase (EC 1.1.1.-, 1.1.1.1), encoded by g.2728.peg.516 or g.2728.peg.613 or g.2728.peg.392.
- S-Aminomethyldihydrolipoylprotein + 5,6,7,8-Tetrahydrofolate -> Dihydrolipolprotein + 5,10-Methylenetetrahydrofolate + Ammonium in the cytosol. glycine cleavage complex (EC 2.1.2.10), encoded by unknown gene and g.2728.peg.504.
- Dihydrolipolprotein + NAD+ -> H+ + Lipoylprotein + NADH in the cytosol. glycine-cleavage complex (EC 1.8.1.4), encoded by g.2728.peg.1360 or (g.2728.peg.504 and unknown genes and g.2728.peg.504 and unknown gene).
- L-homoserine + NAD+ <-> L-Aspartate 4-semialdehyde + H+ + NADH in the cytosol. homoserine dehydrogenase (NADH) (EC 1.1.1.3), encoded by 641146.3.1118.peg.
- L-homoserine + NADP+ <-> L-Aspartate 4-semialdehyde + H+ + NADPH in the cytosol. homoserine dehydrogenase (NADPH) (EC 1.1.1.3), encoded by 641146.3.1118.peg.
- ATP + L-homoserine -> ADP + H+ + O-phosphonato-L-homoserine(2-) in the cytosol. homoserine kinase (EC 2.7.1.39), encoded by 641146.3.1119_6.peg.
- H2O + O-phosphonato-L-homoserine(2-) -> phosphate + L-threonine in the cytosol. Threonine Synthase (EC 4.2.3.1), encoded by 641146.3.1445.peg.
- L-threonine -> Acetaldehyde + Glycine in the cytosol. Threonine aldolase, encoded by 641146.3.1401.peg or 641146.3.1402.peg.